Ether lipid metabolism - Klebsiella aerogenes KCTC 2190
KEGG pathway eae00565
Organism: Klebsiella aerogenes KCTC 2190 (Prokaryotes > Bacteria > Enterobacteria > Klebsiella)
The steps and any description are KEGG's general ones. This genome's genes are matched to them by orthology.
Class: Metabolism > Lipid metabolism

Reactions:
* O-1-Alk-1-enyl-2-acyl-sn-glycero-3-phosphoethanolamine => 1-(1-Alkenyl)-sn-glycero-3-phosphoethanolamine. O-1-Alk-1-enyl-2-acyl-sn-glycero-3-phosphoethanolamine + H2O <=> 1-(1-Alkenyl)-sn-glycero-3-phosphoethanolamine + Carboxylate (R07379, EC 3.1.1.4). Catalysed by phospholipase A1/A2: EAE_07930.
* 1-Radyl-2-acyl-sn-glycero-3-phosphocholine => 1-Organyl-2-lyso-sn-glycero-3-phosphocholine. 1-Radyl-2-acyl-sn-glycero-3-phosphocholine + H2O <=> 1-Organyl-2-lyso-sn-glycero-3-phosphocholine + Carboxylate (R07387, EC 3.1.1.4). Catalysed by phospholipase A1/A2: EAE_07930.

Compounds on the reference map, across all species:
sn-Glycero-3-phosphocholine; Plasmenylcholine; sn-Glycero-3-phosphoethanolamine; 2-Acetyl-1-alkyl-sn-glycero-3-phosphate; 1-Alkyl-sn-glycerol; 1-Alkyl-2-acylglycerol; Acylglycerone phosphate; 1-Alkenyl-2-acylglycerol; O-Alkylglycerone phosphate; 1-Alkyl-2-acetyl-sn-glycerol; 1-Alkyl-sn-glycero-3-phosphate; 1-Organyl-2-lyso-sn-glycero-3-phosphocholine; 1-O-Alkyl-2-acetyl-3-acyl-sn-glycerol; 1-Alkyl-2-acylglycerophosphoethanolamine; 1-(1-Alkenyl)-sn-glycero-3-phosphocholine; 2-Acetyl-1-alkyl-sn-glycero-3-phosphocholine; 1-(1-Alkenyl)-sn-glycero-3-phosphoethanolamine; O-1-Alk-1-enyl-2-acyl-sn-glycero-3-phosphoethanolamine; 1-Radyl-2-acyl-sn-glycero-3-phosphocholine; 2-Acyl-1-alkyl-sn-glycero-3-phosphate; 1-(1-Alkenyl)-sn-glycerol; 1-(1-Alkenyl)-sn-glycero-3-phosphate; 2-Acyl-1-(1-alkenyl)-sn-glycero-3-phosphate; Seminolipid; Galactosyl-1-alkyl-2-acylglycerol

Related pathways:
* Glycerophospholipid metabolism
